Organism: Rattus norvegicus (translated from human by orthology)

Regulation collected from pathway and interaction resources:
Phosphorylation at Ser81 by Prkce [PhosphoSite]
Phosphorylation at Ser1947 by Cdk5 [PhosphoSite]

Target: Cacna1d
Identifier: P27732
Protein name: Voltage-dependent L-type calcium channel subunit alpha-1D